Ligand: LRFN3
Organism: Equus caballus

Receptors in cell-cell communication lists:
- LRFN3: listed by ConnectomeDB2025; inferred from the human pair; PMID 18227064